Mureine biosynthesis in Longicatena caecimuris 3BBH23

Genome GCF_018406465.1 (Erysipelotrichia); 11 of 11 orthologous groups present.

- MurA, UDP-N-acetylglucosamine enolpyruvyl transferase (COG0766; EC 2.5.1.7): KJS44_RS01065 (WP_008691173.1, 421 aa)
  phosphoenolpyruvate + UDP-N-acetyl-alpha-D-glucosamine = UDP-N-acetyl-3-O-(1-carboxyvinyl)-alpha-D-glucosamine + phosphate
- MurB, UDP-N-acetylmuramate dehydrogenase (COG0812; 1.3.1.98): KJS44_RS09055 (WP_008687764.1, 300 aa)
  UDP-N-acetyl-alpha-D-muramate + NADP(+) = UDP-N-acetyl-3-O-(1-carboxyvinyl)-alpha-D-glucosamine + NADPH + H(+)
- MurC, UDP-N-acetylmuramate-alanine ligase (COG0773; EC 6.3.2.8): KJS44_RS06895 (WP_008688601.1, 437 aa)
  UDP-N-acetyl-alpha-D-muramate + L-alanine + ATP = UDP-N-acetyl-alpha-D-muramoyl-L-alanine + ADP + phosphate + H(+)
- MurD, UDP-N-acetylmuramoylalanine-D-glutamate ligase (COG0771; EC 6.3.2.9): KJS44_RS10225 (WP_008687541.1, 438 aa)
  UDP-N-acetyl-alpha-D-muramoyl-L-alanine + D-glutamate + ATP = UDP-N-acetyl-alpha-D-muramoyl-L-alanyl-D-glutamate + ADP + phosphate + H(+)
- MurE, UDP-N-acetylmuramyl tripeptide synthase (COG0769; EC 6.3.2.13): KJS44_RS07270 (WP_008688474.1, 437 aa), KJS44_RS07565 (WP_008688384.1, 487 aa), KJS44_RS10235 (WP_008687538.1, 489 aa)
  UDP-N-acetyl-alpha-D-muramoyl-L-alanyl-D-glutamate + meso-2,6-diaminopimelate + ATP = UDP-N-acetyl-alpha-D-muramoyl-L-alanyl-gamma-D-glutamyl-meso-2,6-diaminopimelate + ADP + phosphate + H(+)
- MurF, UDP-N-acetylmuramyl pentapeptide synthase (COG0770; EC 6.3.2.10): KJS44_RS09630 (WP_008687592.1, 465 aa), KJS44_RS11450 (WP_008687158.1, 523 aa)
  UDP-N-acetyl-alpha-D-muramoyl-L-alanyl-gamma-D-glutamyl-L-lysine + D-alanyl-D-alanine + ATP = UDP-N-acetyl-alpha-D-muramoyl-L-alanyl-gamma-D-glutamyl-L-lysyl-D-alanyl-D-alanine + ADP + phosphate + H(+)
- Rfe, UDP-N-acetylmuramyl pentapeptide phosphotransferase/UDP-N-acetylglucosamine-1-phosphate transferase (COG0472; EC 2.7.8.13): KJS44_RS00465 (WP_008690981.1, 360 aa), KJS44_RS10230 (WP_008687540.1, 320 aa)
  UDP-N-acetyl-alpha-D-muramoyl-L-alanyl-gamma-D-glutamyl-L-lysyl-D-alanyl-D-alanine + di-trans,octa-cis-undecaprenyl phosphate = Mur2Ac(oyl-L-Ala-gamma-D-Glu-L-Lys-D-Ala-D-Ala)-di-trans,octa-cis-undecaprenyl diphosphate + UMP
- MurG, UDP-N-acetylglucosamine:LPS N-acetylglucosamine transferase (COG0707; EC 2.4.1.227): KJS44_RS09060 (WP_008687762.1, 357 aa)
  Mur2Ac(oyl-L-Ala-gamma-D-Glu-L-Lys-D-Ala-D-Ala)-di-trans,octa-cis-undecaprenyl diphosphate + UDP-N-acetyl-alpha-D-glucosamine = beta-D-GlcNAc-(1->4)-Mur2Ac(oyl-L-Ala-gamma-D-Glu-L-Lys-D-Ala-D-Ala)-di-trans,octa-cis-undecaprenyl diphosphate + UDP + H(+)
- MurI, Glutamate racemase (COG0796; EC 5.1.1.3): KJS44_RS03370 (WP_017144569.1, 280 aa)
  L-glutamate = D-glutamate
- DdlA, D-alanine-D-alanine ligase (COG1181; EC 6.3.2.4): KJS44_RS09625 (WP_008687593.1, 354 aa), KJS44_RS09715 (WP_213540042.1, 343 aa), KJS44_RS11445 (WP_026006742.1, 383 aa)
  2 D-alanine + ATP = D-alanyl-D-alanine + ADP + phosphate + H(+)
- Alr, Alanine racemase (COG0787; EC 5.1.1.1): KJS44_RS09620 (WP_008687594.1, 382 aa)
  L-alanine = D-alanine
